Pentose phosphate pathway in Ophiocordyceps camponoti-floridani

Class: Carbohydrate degradation. Proteins placed by automatic annotation (unreviewed entries).

Sub-pathway: D-ribose 5-phosphate from D-ribulose 5-phosphate (non-oxidative stage)
Step 1 of 1: ribose-5-phosphate isomerase (EC 5.3.1.6). Genes: GQ602_001803 (A0A8H4Q957)
  aldehydo-D-ribose 5-phosphate = D-ribulose 5-phosphate [RHEA:14657]

Sub-pathway: D-glyceraldehyde 3-phosphate and beta-D-fructose 6-phosphate from D-ribose 5-phosphate and D-xylulose 5-phosphate (non-oxidative stage)
Step 2 of 3: transaldolase (EC 2.2.1.2). Genes: GQ602_000844 (A0A8H4VGV7)
  D-sedoheptulose 7-phosphate + D-glyceraldehyde 3-phosphate = D-erythrose 4-phosphate + beta-D-fructose 6-phosphate [RHEA:17053]

Sub-pathway: D-ribulose 5-phosphate from D-glucose 6-phosphate (oxidative stage)
Step 1 of 3: glucose-6-phosphate dehydrogenase (NADP(+)) (EC 1.1.1.49); glucose-6-phosphate dehydrogenase [NAD(P)(+)] (EC 1.1.1.363). Genes: GQ602_004397 (A0A8H4Q6P4)
  D-glucose 6-phosphate + NADP(+) = 6-phospho-D-glucono-1,5-lactone + NADPH + H(+) [RHEA:15841]
Step 3 of 3: phosphogluconate dehydrogenase (NADP(+)-dependent, decarboxylating) (EC 1.1.1.44). Genes: GQ602_007334 (A0A8H4Q170)
  6-phospho-D-gluconate + NADP(+) = D-ribulose 5-phosphate + CO2 + NADPH [RHEA:10116]

Sub-pathway: D-xylulose 5-phosphate from D-ribulose 5-phosphate (non-oxidative stage)
Step 1 of 1: ribulose-phosphate 3-epimerase (EC 5.1.3.1). Genes: GQ602_007170 (A0A8H4Q0S7)
  D-ribulose 5-phosphate = D-xylulose 5-phosphate [RHEA:13677]
